Nicotinate and nicotinamide metabolism - Streptomyces halobius
KEGG pathway shau00760
Organism: Streptomyces halobius (Prokaryotes > Bacteria > Actinomycetota > Streptomyces)
Projected from a reference pathway through KEGG orthologs, so not all of it need apply to this organism.
Only part of this genome's gene assignments is listed here.
Class: Metabolism > Metabolism of cofactors and vitamins

[NAD biosynthesis, aspartate => quinolinate => NAD (module M00115, partly present)]
(1) L-Aspartate => Iminoaspartate. Reaction R00481 or R07410 or R07407.
(2) Iminoaspartate => Quinolinate. Quinolinate + 2 H2O + Orthophosphate <=> Iminoaspartate + Glycerone phosphate (R04292, EC 2.5.1.72). Catalysed by quinolinate synthase: nadA (K9S39_32280).
(3) Quinolinate => Nicotinate D-ribonucleotide. Nicotinate D-ribonucleotide + Diphosphate + CO2 <=> Quinolinate + 5-Phospho-alpha-D-ribose 1-diphosphate (R03348, EC 2.4.2.19). Catalysed by nicotinate-nucleotide pyrophosphorylase (carboxylating): nadC (K9S39_20425).
(4) Nicotinate D-ribonucleotide <=> Deamino-NAD+. ATP + Nicotinate D-ribonucleotide <=> Diphosphate + Deamino-NAD+ (R03005, EC 2.7.7.18). Catalysed by nicotinate-nucleotide adenylyltransferase: nadD (K9S39_29410).
(5) Deamino-NAD+ => NAD+. ATP + Deamino-NAD+ + Ammonia <=> AMP + Diphosphate + NAD+ (R00189, EC 6.3.1.5). Catalysed by NAD+ synthase: nadE (K9S39_15200).

[Further reactions]
  Succinate semialdehyde => Succinate. Succinate semialdehyde + NAD+ + H2O <=> Succinate + NADH + H+ (R00713, EC 1.2.1.16). Catalysed by succinate-semialdehyde dehydrogenase / glutarate-semialdehyde dehydrogenase: K9S39_07550, K9S39_18290.
  Succinate semialdehyde => Succinate. Succinate semialdehyde + NADP+ + H2O <=> Succinate + NADPH + H+ (R00714, EC 1.2.1.16, 1.2.1.79). Catalysed by succinate-semialdehyde dehydrogenase / glutarate-semialdehyde dehydrogenase: K9S39_07550, K9S39_18290.
  Nicotinate D-ribonucleotide => Nicotinate D-ribonucleoside. Nicotinate D-ribonucleotide + H2O <=> Nicotinate D-ribonucleoside + Orthophosphate (R03346, EC 3.1.3.5). Catalysed by 5'-nucleotidase: K9S39_19905, K9S39_35295; 5'-nucleotidase: K9S39_28305.
  Nicotinate D-ribonucleoside <=> Nicotinate. Nicotinate D-ribonucleoside + Orthophosphate <=> Nicotinate + alpha-D-Ribose 1-phosphate + H+ (R02295, EC 2.4.2.1). Catalysed by purine-nucleoside phosphorylase: K9S39_17555.
  Deamino-NAD+ => Nicotinate D-ribonucleotide. Deamino-NAD+ + H2O <=> AMP + Nicotinate D-ribonucleotide (R03004, EC 3.6.1.22). Catalysed by NAD+ diphosphatase: nudC (K9S39_16500).
  NAD+ => Nicotinamide D-ribonucleotide. NAD+ + H2O <=> AMP + Nicotinamide D-ribonucleotide (R00103, EC 3.6.1.22). Catalysed by NAD+ diphosphatase: nudC.
  Nicotinamide D-ribonucleotide <=> NAD+. ATP + Nicotinamide D-ribonucleotide <=> Diphosphate + NAD+ (R00137, EC 2.7.7.18). Catalysed by nicotinate-nucleotide adenylyltransferase: nadD.
  Nicotinamide D-ribonucleotide => Nicotinamide-beta-riboside. Nicotinamide D-ribonucleotide + H2O <=> Nicotinamide-beta-riboside + Orthophosphate (R02323, EC 3.1.3.5). Catalysed by 5'-nucleotidase: K9S39_19905, K9S39_35295; 5'-nucleotidase: K9S39_28305.
  Nicotinamide-beta-riboside <=> Nicotinamide. Nicotinamide-beta-riboside + Orthophosphate <=> Nicotinamide + alpha-D-Ribose 1-phosphate (R02294, EC 2.4.2.1). Catalysed by purine-nucleoside phosphorylase: K9S39_17555.
